Selenocysteinyl-tRNA(Sec) biosynthesis in Salpingoeca rosetta

Class: Aminoacyl-tRNA biosynthesis. Proteins placed by automatic annotation (unreviewed entries).

Sub-pathway: selenocysteinyl-tRNA(Sec) from L-seryl-tRNA(Sec) (archaeal/eukaryal route)
Step 2 of 2: O-phospho-L-seryl-tRNA(Sec):L-selenocysteinyl-tRNA synthase (EC 2.9.1.2). Genes: PTSG_08006 (F2UHQ7)
  O-phospho-L-seryl-tRNA(Sec) + selenophosphate + H2O = L-selenocysteinyl-tRNA(Sec) + 2 phosphate [RHEA:25041]
